One subsystem of EMBL GEMs Bacillus alcalophilus ATCC 27647 CGMCC 1 3604 AV1934, a genome-scale metabolic model of Bacillus alcalophilus ATCC 27647 CGMCC 1 3604 AV1934: 9 reactions and 7 genes.
The model file names no subsystems; reactions are grouped by the subsystem or pathway that their identifiers have in BiGG, VMH, KEGG or MetaCyc, so a group may be only a fragment of its pathway.

reaction | equation | compartment | EC | gene rule | PMID
Acyl Carrier Protein Synthase | CoA + H2O → 2 H+ + Pantetheine 4'-phosphate + Adenosine 3',5'-bisphosphate | cytosol | 3.6.1.- | WP_003324008.1 | -
Futalosine synthase | Chorismate + H+ + IMP + Phosphoenolpyruvate → CO2 + 2 Phosphate + Pyruvate + Futalosine | cytosol | - | WP_003323168.1 | -
Futalosine hydrolase | H2O + Futalosine → Hypoxanthine + De-hypoxanthine futalosine | cytosol | 3.2.2.26 | WP_003323398.1 | -
Dehypoxanthinylfutalosine cyclase | 2 S-Adenosyl-L-methionine + 2 Flavodoxin reduced + De-hypoxanthine futalosine → 2 5'-Deoxyadenosine + 2 Flavodoxin semi oxidized + 2 L-Methionine + Cyclic de-hypoxanthine futalosine | cytosol | - | WP_004427284.1 or WP_004427918.1 | -
1,4-dihydroxy-6-naphthoate synthase | Cyclic de-hypoxanthine futalosine → 1,4-Dihydroxy-2-naphthoate + D-Glyceraldehyde | cytosol | - | WP_003323399.1 | -
Hydroxymethylpyrimidine kinase (CTP) | 4-Amino-5-hydroxymethyl-2-methylpyrimidine + CTP → 4-Amino-2-methyl-5-phosphomethylpyrimidine + CDP + H+ | cytosol | - | WP_003321622.1 | -
Hydroxymethylpyrimidine kinase (UTP) | 4-Amino-5-hydroxymethyl-2-methylpyrimidine + UTP → 4-Amino-2-methyl-5-phosphomethylpyrimidine + H+ + UDP | cytosol | - | WP_003321622.1 | -
Hydroxymethylpyrimidine kinase (GTP) | 4-Amino-5-hydroxymethyl-2-methylpyrimidine + GTP → 4-Amino-2-methyl-5-phosphomethylpyrimidine + GDP + H+ | cytosol | - | WP_003321622.1 | -
Phosphopantothenate-cysteine ligase | D-4'-Phosphopantothenate + CTP + L-Cysteine → N-((R)-4-Phosphopantothenoyl)-L-cysteine + CDP + H+ + Phosphate | cytosol | 6.3.2.5 | - | -

Genes: WP_003324008.1, WP_003323399.1, WP_004427284.1, WP_004427918.1, WP_003323398.1, WP_003323168.1, WP_003321622.1

Subsystem: Vitamins and Cofactor Biosynthesis